Galactose metabolism in Nocardioides panzhihuensis

Class: Carbohydrate metabolism. Proteins placed by automatic annotation (unreviewed entries).

Member: UDP-glucose--hexose-1-phosphate uridylyltransferase (EC 2.7.7.12). Genes: BJ988_004442 (A0A7Z0DR21)
  alpha-D-galactose 1-phosphate + UDP-alpha-D-glucose = alpha-D-glucose 1-phosphate + UDP-alpha-D-galactose [RHEA:13989]
Member: UDP-glucose 4-epimerase (EC 5.1.3.2). Genes: BJ988_004191 (A0A7Z0DQC0)
  UDP-alpha-D-glucose = UDP-alpha-D-galactose [RHEA:22168]
